Anaplerotic Reactions in Pseudomonas sabulinigri JCM 14963
Subsystem of EMBL GEMs Pseudomonas sabulinigri JCM 14963, a genome-scale metabolic model of Pseudomonas sabulinigri JCM 14963. It holds 7 reactions and 7 genes.
The model file names no subsystems; reactions are grouped by the subsystem or pathway that their identifiers have in BiGG, VMH, KEGG or MetaCyc, so a group may be only a fragment of its pathway.

1. Isocitrate lyase (ICL), EC 4.1.3.1
   Isocitrate => Glyoxylate + Succinate  (cytosol)
   Genes: WP_092283581.1

2. Malate synthase (MALS), EC 2.3.3.9
   Acetyl-CoA + Glyoxylate + H2O => CoA + H+ + L-Malate  (cytosol)
   Genes: WP_092285949.1

3. Malic enzyme (NAD) (ME1), EC 1.1.1.39
   L-Malate + NAD+ => CO2 + NADH + Pyruvate  (cytosol)
   Genes: WP_092287438.1

4. Inorganic diphosphatase (PPA), EC 3.6.1.1
   H2O + Diphosphate => H+ + 2 Phosphate  (cytosol)
   Genes: WP_092284714.1 or WP_092285235.1

5. Inorganic triphosphatase (PPA2), EC 3.6.1.25
   H2O + Inorganic triphosphate => H+ + Phosphate + Diphosphate  (cytosol)
   Genes: WP_092284714.1

6. Phosphoenolpyruvate carboxylase (PPC), EC 4.1.1.31
   CO2 + H2O + Phosphoenolpyruvate => H+ + Oxaloacetate + Phosphate  (cytosol)
   Genes: WP_092288017.1

7. Phosphoenolpyruvate carboxykinase (PPCK), EC 4.1.1.49
   ATP + Oxaloacetate => ADP + CO2 + Phosphoenolpyruvate  (cytosol)
   Genes: WP_092285788.1

Genes: WP_092283581.1, WP_092285949.1, WP_092287438.1, WP_092284714.1, WP_092285235.1, WP_092288017.1, WP_092285788.1